Organism: Daphnia pulex. Proteins placed by automatic annotation (unreviewed entries).

Other members. Genes: DAPPUDRAFT_308688 (E9H8P7)

Pathway: GMP biosynthesis (purine metabolism) in Daphnia pulex.
